IMP biosynthesis via de novo pathway in Buttiauxella warmboldiae

Class: Purine metabolism. Proteins placed by automatic annotation (unreviewed entries).

Sub-pathway: IMP from 5-formamido-1-(5-phospho-D-ribosyl)imidazole-4-carboxamide
Step 1 of 1: IMP cyclohydrolase (EC 3.5.4.10); phosphoribosylaminoimidazolecarboxamide formyltransferase (EC 2.1.2.3). Genes: purH (EHN07_18600, A0A3N5DKX6)
  IMP + H2O = 5-formamido-1-(5-phospho-D-ribosyl)imidazole-4-carboxamide [RHEA:18445]
  (6R)-10-formyltetrahydrofolate + 5-amino-1-(5-phospho-beta-D-ribosyl)imidazole-4-carboxamide = 5-formamido-1-(5-phospho-D-ribosyl)imidazole-4-carboxamide + (6S)-5,6,7,8-tetrahydrofolate [RHEA:22192]

Sub-pathway: N(1)-(5-phospho-D-ribosyl)glycinamide from 5-phospho-alpha-D-ribose 1-diphosphate
Step 1 of 2: amidophosphoribosyltransferase (EC 2.4.2.14). Genes: purF (EHN07_02945, A0A3N5DP41)
  5-phospho-beta-D-ribosylamine + L-glutamate + diphosphate = 5-phospho-alpha-D-ribose 1-diphosphate + L-glutamine + H2O [RHEA:14905]
Step 2 of 2: phosphoribosylamine--glycine ligase (EC 6.3.4.13). Genes: purD (EHN07_18595, A0A3N5D2I4)
  5-phospho-beta-D-ribosylamine + glycine + ATP = N(1)-(5-phospho-beta-D-ribosyl)glycinamide + ADP + phosphate + H(+) [RHEA:17453]

Sub-pathway: N(2)-formyl-N(1)-(5-phospho-D-ribosyl)glycinamide from N(1)-(5-phospho-D-ribosyl)glycinamide (10-formyl THF route)
Step 1 of 1: phosphoribosylglycinamide formyltransferase 1 (EC 2.1.2.2). Genes: purN (EHN07_19515, A0A3N5D4L8)
  N(1)-(5-phospho-beta-D-ribosyl)glycinamide + (6R)-10-formyltetrahydrofolate = N(2)-formyl-N(1)-(5-phospho-beta-D-ribosyl)glycinamide + (6S)-5,6,7,8-tetrahydrofolate + H(+) [RHEA:15053]

Sub-pathway: N(2)-formyl-N(1)-(5-phospho-D-ribosyl)glycinamide from N(1)-(5-phospho-D-ribosyl)glycinamide (formate route)
Step 1 of 1: phosphoribosylglycinamide formyltransferase 2 (EC 6.3.1.21). Genes: purT (EHN07_16515, A0A3N5DP31)
  N(1)-(5-phospho-beta-D-ribosyl)glycinamide + formate + ATP = N(2)-formyl-N(1)-(5-phospho-beta-D-ribosyl)glycinamide + ADP + phosphate + H(+) [RHEA:24829]

Sub-pathway: 5-amino-1-(5-phospho-D-ribosyl)imidazole from N(2)-formyl-N(1)-(5-phospho-D-ribosyl)glycinamide
Step 1 of 2: phosphoribosylformylglycinamidine synthase (EC 6.3.5.3). Genes: purL (EHN07_09385, A0A3N5E846)
  N(2)-formyl-N(1)-(5-phospho-beta-D-ribosyl)glycinamide + L-glutamine + ATP + H2O = 2-formamido-N(1)-(5-O-phospho-beta-D-ribosyl)acetamidine + L-glutamate + ADP + phosphate + H(+) [RHEA:17129]
Step 2 of 2: phosphoribosylformylglycinamidine cyclo-ligase (EC 6.3.3.1). Genes: purM (EHN07_19510, A0A3N5D7T0)
  2-formamido-N(1)-(5-O-phospho-beta-D-ribosyl)acetamidine + ATP = 5-amino-1-(5-phospho-beta-D-ribosyl)imidazole + ADP + phosphate + H(+) [RHEA:23032]

Sub-pathway: 5-amino-1-(5-phospho-D-ribosyl)imidazole-4-carboxylate from 5-amino-1-(5-phospho-D-ribosyl)imidazole (N5-CAIR route)
Step 1 of 2: 5-(carboxyamino)imidazole ribonucleotide synthase (EC 6.3.4.18). Genes: purK (EHN07_04910, A0A3N5DMA2)
  5-amino-1-(5-phospho-beta-D-ribosyl)imidazole + hydrogencarbonate + ATP = 5-carboxyamino-1-(5-phospho-D-ribosyl)imidazole + ADP + phosphate + 2 H(+) [RHEA:19317]
Step 2 of 2: 5-(carboxyamino)imidazole ribonucleotide mutase (EC 5.4.99.18). Genes: purE (EHN07_04915, A0A3N5E3T9)
  5-carboxyamino-1-(5-phospho-D-ribosyl)imidazole + H(+) = 5-amino-1-(5-phospho-D-ribosyl)imidazole-4-carboxylate [RHEA:13193]

Sub-pathway: 5-amino-1-(5-phospho-D-ribosyl)imidazole-4-carboxamide from 5-amino-1-(5-phospho-D-ribosyl)imidazole-4-carboxylate
Step 1 of 2: phosphoribosylaminoimidazolesuccinocarboxamide synthase (EC 6.3.2.6). Genes: purC (EHN07_04415, A0A3N5EFA5)
  5-amino-1-(5-phospho-D-ribosyl)imidazole-4-carboxylate + L-aspartate + ATP = (2S)-2-[5-amino-1-(5-phospho-beta-D-ribosyl)imidazole-4-carboxamido]succinate + ADP + phosphate + 2 H(+) [RHEA:22628]
Step 2 of 2: adenylosuccinate lyase (EC 4.3.2.2). Genes: EHN07_15600 (A0A3N5DQ84)
  N(6)-(1,2-dicarboxyethyl)-AMP = fumarate + AMP [RHEA:16853]
  (2S)-2-[5-amino-1-(5-phospho-beta-D-ribosyl)imidazole-4-carboxamido]succinate = 5-amino-1-(5-phospho-beta-D-ribosyl)imidazole-4-carboxamide + fumarate [RHEA:23920]

Sub-pathway: formate from 10-formyl-5,6,7,8-tetrahydrofolate
Step 1 of 1: formyltetrahydrofolate deformylase (EC 3.5.1.10). Genes: purU (EHN07_10205, A0A3N5DZ59)
  (6R)-10-formyltetrahydrofolate + H2O = (6S)-5,6,7,8-tetrahydrofolate + formate + H(+) [RHEA:19833]
